Pathway: Biosynthesis of various plant secondary metabolites - Caldichromatium japonicum
KEGG pathway cjap00999
Organism: Caldichromatium japonicum (Prokaryotes > Bacteria > other Gammaproteobacteria > Caldichromatium)
Derived from the reference map by orthology, which does not show that the pathway is active here.
Class: Metabolism > Biosynthesis of other secondary metabolites

Reactions
- L-Methionine => S-Adenosyl-L-methionine. Orthophosphate + Diphosphate + S-Adenosyl-L-methionine <=> ATP + L-Methionine + H2O (R00177, EC 2.5.1.6). Catalysed by S-adenosylmethionine synthetase: GWK36_07535.
- cis-beta-D-Glucosyl-2-hydroxycinnamate => cis-2-Hydroxycinnamate. cis-beta-D-Glucosyl-2-hydroxycinnamate + H2O <=> cis-2-Hydroxycinnamate + D-Glucose (R04998, EC 3.2.1.21). Catalysed by beta-glucosidase: GWK36_06495.
- 3-Dehydroshikimate => 3,5-Dehydroshikimate. 3-Dehydroshikimate + NADP+ <=> 3,5-Dehydroshikimate + NADPH + H+ (R12885, EC 1.1.1.25). Catalysed by shikimate dehydrogenase: aroE (GWK36_10605).
